Organism: Methylococcus geothermalis. Proteins placed by automatic annotation (unreviewed entries).

Sub-pathway: 3-deoxy-D-manno-octulosonate from D-ribulose 5-phosphate
Step 2 of 3: 3-deoxy-8-phosphooctulonate synthase (EC 2.5.1.55). Genes: kdsA (GNH96_15575, A0A858QBC3)
  D-arabinose 5-phosphate + phosphoenolpyruvate + H2O = 3-deoxy-alpha-D-manno-2-octulosonate-8-phosphate + phosphate [RHEA:14053]

Pathway: 3-deoxy-D-manno-octulosonate biosynthesis (carbohydrate biosynthesis) in Methylococcus geothermalis.
